Teichoic acid biosynthesis in Parageobacillus thermantarcticus

Class: Cell wall biogenesis. Proteins placed by automatic annotation (unreviewed entries).

Member: N-acetylglucosaminyldiphosphoundecaprenol N-acetyl-beta-D-mannosaminyltransferase (EC 2.4.1.187). Genes: SAMN05192569_10376 (A0A1I0TLI5)
  UDP-N-acetyl-alpha-D-mannosamine + N-acetyl-alpha-D-glucosaminyl-di-trans,octa-cis-undecaprenyl diphosphate = N-acetyl-beta-D-mannosaminyl-(1->4)-N-acetyl-alpha-D-glucosaminyl di-trans,octa-cis-undecaprenyl diphosphate + UDP + H(+) [RHEA:16053]
